Lipopolysaccharide biosynthesis in Acetomicrobium hydrogeniformans ATCC BAA-1850

Class: Bacterial outer membrane biogenesis. Proteins placed by automatic annotation (unreviewed entries).

Member: 3-deoxy-8-phosphooctulonate synthase (EC 2.5.1.55). Genes: kdsA (HMPREF1705_02905, A0A0T5XBB4)
  D-arabinose 5-phosphate + phosphoenolpyruvate + H2O = 3-deoxy-alpha-D-manno-2-octulosonate-8-phosphate + phosphate [RHEA:14053]
